Riboflavin metabolism in Cucumis sativus
Subsystem of Path2Models BMID000000142512, a genome-scale metabolic model of Cucumis sativus. It holds 8 reactions and 8 genes.
The model assigns no subsystems; reactions are grouped by the KEGG pathway of their KEGG reaction, so a group may be only a fragment of its pathway. Arrows are two-way because the pipeline did not curate directions.

1. ATP:riboflavin 5'-phosphotransferase, EC 2.7.1.26
   H(+) + flavin mononucleotide + ADP <=> riboflavin + ATP  (intracellular)
   Genes: LOC101204867 or 101229446

2. 6,7-Dimethyl-8-(1-D-ribityl)lumazine:6,7-dimethyl-8-(1-D-ribityl)lumazine 2,3-butanediyltransferase, EC 2.5.1.9
   H(+) + riboflavin + 5-amino-6-(D-ribitylamino)uracil <=> H(+) + 2 6,7-dimethyl-8-(1-D-ribityl)lumazine  (intracellular)
   Genes: 101232456

3. 5-amino-6-(D-ribitylamino)uracil butanedionetransferase, EC 2.5.1.78, 2.5.1.9
   H(+) + 6,7-dimethyl-8-(1-D-ribityl)lumazine + 2 H2O + phosphate <=> H(+) + 1-deoxy-L-glycero-tetrulose 4-phosphate + 5-amino-6-(D-ribitylamino)uracil  (intracellular)
   Genes: LOC101204063 or 101225144

4. D-ribulose 5-phosphate formate-lyase (L-3,4-dihydroxybutan-2-one 4-phosphate-forming), EC 4.1.99.12
   H(+) + 1-deoxy-L-glycero-tetrulose 4-phosphate + formate <=> D-ribulose 5-phosphate(2-)  (intracellular)
   Genes: LOC101212510 or 101227568

5. CTP:riboflavin 5'-phosphotransferase, EC 2.7.1.161
   H(+) + CDP + flavin mononucleotide <=> riboflavin + CTP(3-)  (intracellular)
   Genes: LOC101204867 or 101229446

6. GTP 7,8-8,9-dihydrolase (diphosphate-forming), EC 3.5.4.25
   3 H2O + GTP <=> 2 H(+) + diphosphate(3-) + formate + 2,5-diamino-4-hydroxy-6-(5-phosphonatoribosylamino)pyrimidine(3-)  (intracellular)
   Genes: LOC101212510 or 101227568

7. 2,5-Diamino-6-hydroxy-4-(5-phosphoribosylamino)-pyrimidine 2-aminohydrolase, EC 3.5.4.26
   H(+) + H2O + 2,5-diamino-4-hydroxy-6-(5-phosphonatoribosylamino)pyrimidine(3-) <=> NH4(+) + 5-amino-6-(5-phospho-D-ribosylamino)uracil  (intracellular)
   Genes: 101223674

8. 5-amino-6-(5-phosphoribitylamino)uracil:NADP+ 1'-oxidoreductase, EC 1.1.1.193
   H(+) + 5-amino-6-(5-phospho-D-ribosylamino)uracil + NADPH <=> 5-amino-6-(5-phospho-D-ribitylamino)uracil + NADP(+)  (intracellular)
   Genes: 101223674